Biotin biosynthesis in Fusarium globosum

Class: Cofactor biosynthesis. Proteins placed by automatic annotation (unreviewed entries).

Other members. Genes: FGLOB1_4245 (A0A8H6DFD3)
